Organism: Brassica rapa ssp. Pekinensis
Source: ChinesecabbageCyc enzyme list, placed on PMN pathways by enzyme name (computationally predicted pathway/genome database)

Reaction steps:
1. dioxygen + α-linolenate => 13(S)-HPOTE (EC 1.13.11.12)
   enzyme: linolenate 13S-lipoxygenase, encoded by BRAA09G059390.3.5C, BRAA07G026310.3.5C, BRAA07G031990.3.5C, BRAA07G032000.3.5C, BRAA07G032010.3.5C, BRAA07G032020.3.5C, BRAA07G032230.3.5C, BRAA02G016460.3.5C, BRAA02G018270.3.5C, BRAA02G021850.3.5C, BRAA08G029850.3.5C
2. 13(S)-HPOTE => (9Z)-12-oxo-dodec-9-enoate + (Z)-3-hexanal (EC 4.2.1.M19, 4.2.1.M17)
   enzyme: 13-HPOTE lyase, encoded by BRAA03G046790.3.5C
3. (Z)-3-hexanal => (E)-2-hexenal (spontaneous)
4. (E)-2-hexenal + NADPH + H+ => (E)-2-hexenol + NADP+ (EC 1.1.1.2)
   enzyme: trans-2-hexenal reductase, encoded by BRAA03G019630.3.5C, BRAA03G019640.3.5C, BRAA04G009500.3.5C, BRAA09G046710.3.5C, BRAA05G007590.3.5C, BRAA05G007600.3.5C, BRAA05G007620.3.5C, BRAA05G007630.3.5C, BRAA10G000220.3.5C, BRAA05G041060.3.5C, BRAA05G043370.3.5C, BRAA10G021990.3.5C, BRAA06G026990.3.5C, BRAA01G027000.3.5C, BRAA01G044520.3.5C, BRAA02G045540.3.5C
5. (Z)-3-hexanal + NADH + H+ => (Z)-hex-3-en-ol + NAD+
   no enzyme is linked to this step in the database
   follows step 2
6. acetyl-CoA + (Z)-hex-3-en-ol => (3Z)-hex-3-en-1-yl acetate + coenzyme A (EC 2.3.1.195)
   enzyme: (Z)-3-hexen-1-ol acetyltransferase, encoded by BRAA03G008110.3.5C, BRAA09G043280.3.5C, BRAA05G043040.3.5C, BRAA05G043050.3.5C
7. linoleate + dioxygen => (13S)-HPODE (EC 1.13.11.12)
   enzyme: linoleate 13S-lipoxygenase, encoded by BRAA09G059390.3.5C, BRAA07G026310.3.5C, BRAA07G031990.3.5C, BRAA07G032000.3.5C, BRAA07G032010.3.5C, BRAA07G032020.3.5C, BRAA07G032230.3.5C, BRAA02G016460.3.5C, BRAA02G018270.3.5C, BRAA02G021850.3.5C, BRAA08G029850.3.5C
8. (13S)-HPODE => (9Z)-12-oxo-dodec-9-enoate + 1-hexanal (EC 4.2.1.M19, 4.2.1.M17)
   enzyme: 13-HPODE lyase, encoded by BRAA03G046790.3.5C
9. (9Z)-12-oxo-dodec-9-enoate => traumatin
   no enzyme is linked to this step in the database
   follows step 2

Genes (32): BRAA09G059390.3.5C, BRAA07G026310.3.5C, BRAA07G031990.3.5C, BRAA07G032000.3.5C, BRAA07G032010.3.5C, BRAA07G032020.3.5C, BRAA07G032230.3.5C, BRAA02G016460.3.5C, BRAA02G018270.3.5C, BRAA02G021850.3.5C, BRAA08G029850.3.5C, BRAA03G046790.3.5C, BRAA03G019630.3.5C, BRAA03G019640.3.5C, BRAA04G009500.3.5C, BRAA09G046710.3.5C, BRAA05G007590.3.5C, BRAA05G007600.3.5C, BRAA05G007620.3.5C, BRAA05G007630.3.5C, BRAA10G000220.3.5C, BRAA05G041060.3.5C, BRAA05G043370.3.5C, BRAA10G021990.3.5C, BRAA06G026990.3.5C, BRAA01G027000.3.5C, BRAA01G044520.3.5C, BRAA02G045540.3.5C, BRAA03G008110.3.5C, BRAA09G043280.3.5C, BRAA05G043040.3.5C, BRAA05G043050.3.5C

Pathway name: traumatin and (Z)-3-hexen-1-yl acetate biosynthesis

Identifier: PWY-5410
Synonyms: 13-lipoxygenase and 13-hydroperoxide lyase pathway; 13-LOX and 13-HPL pathway
Pathway class: Fatty Acid Derivative Biosynthesis
Evidence in the reference record: experimental
References: PMID 1221977, 11828481, 7567995, 9701595

Summary (from the reference record of this pathway):
Lipoxygenases (LOX) are ubiquitous enzymes in eukaryotes. Depending on the positional specificities, they are further classified as 9-LOX and 13-LOX, converting poly unsaturated fatty acids to 9-hydroperoxides and 13-hydroperoxides, respectively. In plants, most reported LOXs are 13-LOXs, which is important in the biosynthesis of the plant hormone jasmonic acid (jasmonic acid biosynthesis). The hydroperoxide intermediates can be converted to aldehydes and oxoacids by hydroperoxide lyases (HPL). HPLs are divided into two groups, 9-HPL and 13-HPL, depending on their substrate preferences, either being 9-hydroperoxides, or 13-hydroperoxides. 13-HPL activity has been detected in many plants. It leads to the biosynthesis of the regulatory molecule traumatin (12-oxo-trans-10-dodecenoate). In addition, the aldehydes and alcohols produced by 13-HPL give the flavors and tastes to plants, such as the cucumber odor.
